Lipoic acid metabolism - Ilumatobacter coccineus
KEGG pathway aym00785
Organism: Ilumatobacter coccineus (Prokaryotes > Bacteria > Actinomycetota > Ilumatobacter)
Genes are placed on KEGG's reference pathway by orthology. The organism may not use every step.
Only part of this genome's gene assignments is listed here.
Class: Metabolism > Metabolism of cofactors and vitamins

Glycine cleavage system (module M00621, complete in this genome):
Step 1: Glycine + Lipoylprotein <=> [Protein]-S8-aminomethyldihydrolipoyllysine + CO2 (R03425, EC 1.4.4.2). Catalysed by glycine cleavage system P protein (glycine dehydrogenase): gcvP (YM304_25760).
Step 2: [Protein]-S8-aminomethyldihydrolipoyllysine + Tetrahydrofolate <=> Dihydrolipoylprotein + 5,10-Methylenetetrahydrofolate + Ammonia (R04125, EC 2.1.2.10). Catalysed by glycine cleavage system T protein (aminomethyltransferase): gcvT (YM304_25740).
Step 3: Dihydrolipoylprotein <=> Lipoylprotein. Dihydrolipoylprotein + NAD+ <=> Lipoylprotein + NADH + H+ (R03815, EC 1.8.1.4). Catalysed by dihydrolipoyl dehydrogenase: lpd (YM304_29660).
Step 4: From the substrate of step 2: Glycine + Tetrahydrofolate => Ammonia + 5,10-Methylenetetrahydrofolate. Glycine + Tetrahydrofolate + NAD+ <=> 5,10-Methylenetetrahydrofolate + Ammonia + CO2 + NADH + H+ (R01221, EC 1.4.1.27). Catalysed by glycine cleavage system P protein (glycine dehydrogenase): gcvP; dihydrolipoyl dehydrogenase: lpd; glycine cleavage system T protein (aminomethyltransferase): gcvT; glycine cleavage system H protein: gcvH (YM304_25690).

Lipoic acid biosynthesis, plants and bacteria, octanoyl-ACP => dihydrolipoyl-E2/H (module M00881, partly present):
Step 1: Octanoyl-[acp] => [Lipoyl-carrier protein E2]-N6-octanoyl-L-lysine. Reaction R12427.
Step 2: [Lipoyl-carrier protein E2]-N6-octanoyl-L-lysine => Enzyme N6-(dihydrolipoyl)lysine. [Lipoyl-carrier protein E2]-N6-octanoyl-L-lysine + [Fe-S] cluster scaffold protein carrying a [4Fe-4S]2+ cluster + 2 S-Adenosyl-L-methionine + 2 Reduced [2Fe-2S] ferredoxin + 8 H+ <=> Enzyme N6-(dihydrolipoyl)lysine + [Fe-S] cluster scaffold protein + 2 Hydrogen sulfide + 4 Fe2+ + 2 L-Methionine + 2 5'-Deoxyadenosine + 2 Oxidized [2Fe-2S] ferredoxin (R12423, EC 2.8.1.8). Catalysed by lipoyl synthase: lipB (YM304_29640).
Step 3: From the substrate of step 1: Octanoyl-[acp] => [Glycine cleavage system H]-N6-octanoyl-L-lysine. Reaction R12428.
Step 4: [Glycine cleavage system H]-N6-octanoyl-L-lysine => Dihydrolipoylprotein. [Glycine cleavage system H]-N6-octanoyl-L-lysine + [Fe-S] cluster scaffold protein carrying a [4Fe-4S]2+ cluster + 2 S-Adenosyl-L-methionine + 2 Reduced [2Fe-2S] ferredoxin + 8 H+ <=> Dihydrolipoylprotein + [Fe-S] cluster scaffold protein + 2 Hydrogen sulfide + 4 Fe2+ + 2 L-Methionine + 2 5'-Deoxyadenosine + 2 Oxidized [2Fe-2S] ferredoxin (R12424, EC 2.8.1.8). Catalysed by lipoyl synthase: lipB.

Further reactions:
- [Dihydrolipoyllysine-residue acetyltransferase] S-acetyldihydrolipoyllysine => Acetyl-CoA + Enzyme N6-(dihydrolipoyl)lysine. Acetyl-CoA + Enzyme N6-(dihydrolipoyl)lysine <=> CoA + [Dihydrolipoyllysine-residue acetyltransferase] S-acetyldihydrolipoyllysine (R02569, EC 2.3.1.12). Catalysed by pyruvate dehydrogenase E2 component (dihydrolipoyllysine-residue acetyltransferase): acoC (YM304_08490).
- Enzyme N6-(dihydrolipoyl)lysine <=> Enzyme N6-(lipoyl)lysine. Enzyme N6-(dihydrolipoyl)lysine + NAD+ <=> Enzyme N6-(lipoyl)lysine + NADH + H+ (R07618, EC 1.8.1.4). Catalysed by dihydrolipoyl dehydrogenase: lpd.
- Links Enzyme N6-(dihydrolipoyl)lysine + 2-Methylpropanoyl-CoA and [Dihydrolipoyllysine-residue (2-methylpropanoyl)transferase] S-(2-methylpropanoyl)dihydrolipoyllysine. 2-Methylpropanoyl-CoA + Enzyme N6-(dihydrolipoyl)lysine <=> CoA + [Dihydrolipoyllysine-residue (2-methylpropanoyl)transferase] S-(2-methylpropanoyl)dihydrolipoyllysine (R02662, EC 2.3.1.168). Catalysed by 2-oxoisovalerate dehydrogenase E2 component (dihydrolipoyl transacylase): bkdB (YM304_17920).
- Links Enzyme N6-(dihydrolipoyl)lysine + (S)-2-Methylbutanoyl-CoA and [Dihydrolipoyllysine-residue (2-methylpropanoyl)transferase] S-(2-methylbutanoyl)dihydrolipoyllysine. (S)-2-Methylbutanoyl-CoA + Enzyme N6-(dihydrolipoyl)lysine <=> CoA + [Dihydrolipoyllysine-residue (2-methylpropanoyl)transferase] S-(2-methylbutanoyl)dihydrolipoyllysine (R03174, EC 2.3.1.168). Catalysed by 2-oxoisovalerate dehydrogenase E2 component (dihydrolipoyl transacylase): bkdB.
- Links Enzyme N6-(dihydrolipoyl)lysine + 3-Methylbutanoyl-CoA and [Dihydrolipoyllysine-residue (2-methylpropanoyl)transferase] S-(3-methylbutanoyl)dihydrolipoyllysine. 3-Methylbutanoyl-CoA + Enzyme N6-(dihydrolipoyl)lysine <=> CoA + [Dihydrolipoyllysine-residue (2-methylpropanoyl)transferase] S-(3-methylbutanoyl)dihydrolipoyllysine (R04097, EC 2.3.1.168). Catalysed by 2-oxoisovalerate dehydrogenase E2 component (dihydrolipoyl transacylase): bkdB.
- 2-Oxoglutarate + Thiamin diphosphate => 3-Carboxy-1-hydroxypropyl-ThPP. 2-Oxoglutarate + Thiamin diphosphate <=> 3-Carboxy-1-hydroxypropyl-ThPP + CO2 (R00621, EC 1.2.4.2). Catalysed by multifunctional 2-oxoglutarate metabolism enzyme: sucA (YM304_23290).
- 3-Carboxy-1-hydroxypropyl-ThPP + Enzyme N6-(lipoyl)lysine <=> [Dihydrolipoyllysine-residue succinyltransferase] S-succinyldihydrolipoyllysine + Thiamin diphosphate (R03316, EC 1.2.4.2). Catalysed by multifunctional 2-oxoglutarate metabolism enzyme: sucA.
- Links Thiamin diphosphate + 3-Methyl-2-oxobutanoic acid and 2-Methyl-1-hydroxypropyl-ThPP. 3-Methyl-2-oxobutanoic acid + Thiamin diphosphate <=> 2-Methyl-1-hydroxypropyl-ThPP + CO2 (R07599, EC 1.2.4.4). Catalysed by 2-oxoisovalerate dehydrogenase E1 component subunit alpha: bkdA1 (YM304_17900); 2-oxoisovalerate dehydrogenase E1 component subunit beta: bkdA2 (YM304_17910).
- Links 2-Methyl-1-hydroxypropyl-ThPP + Enzyme N6-(lipoyl)lysine and Thiamin diphosphate + [Dihydrolipoyllysine-residue (2-methylpropanoyl)transferase] S-(2-methylpropanoyl)dihydrolipoyllysine. 2-Methyl-1-hydroxypropyl-ThPP + Enzyme N6-(lipoyl)lysine <=> [Dihydrolipoyllysine-residue (2-methylpropanoyl)transferase] S-(2-methylpropanoyl)dihydrolipoyllysine + Thiamin diphosphate (R07600, EC 1.2.4.4). Catalysed by 2-oxoisovalerate dehydrogenase E1 component subunit alpha: bkdA1; 2-oxoisovalerate dehydrogenase E1 component subunit beta: bkdA2.
- Links Thiamin diphosphate + 4-Methyl-2-oxopentanoate and 3-Methyl-1-hydroxybutyl-ThPP. 4-Methyl-2-oxopentanoate + Thiamin diphosphate <=> 3-Methyl-1-hydroxybutyl-ThPP + CO2 (R07601, EC 1.2.4.4). Catalysed by 2-oxoisovalerate dehydrogenase E1 component subunit alpha: bkdA1; 2-oxoisovalerate dehydrogenase E1 component subunit beta: bkdA2.
- Links 3-Methyl-1-hydroxybutyl-ThPP + Enzyme N6-(lipoyl)lysine and Thiamin diphosphate + [Dihydrolipoyllysine-residue (2-methylpropanoyl)transferase] S-(3-methylbutanoyl)dihydrolipoyllysine. 3-Methyl-1-hydroxybutyl-ThPP + Enzyme N6-(lipoyl)lysine <=> [Dihydrolipoyllysine-residue (2-methylpropanoyl)transferase] S-(3-methylbutanoyl)dihydrolipoyllysine + Thiamin diphosphate (R07602, EC 1.2.4.4). Catalysed by 2-oxoisovalerate dehydrogenase E1 component subunit alpha: bkdA1; 2-oxoisovalerate dehydrogenase E1 component subunit beta: bkdA2.
- Links Thiamin diphosphate + (S)-3-Methyl-2-oxopentanoic acid and 2-Methyl-1-hydroxybutyl-ThPP. (S)-3-Methyl-2-oxopentanoic acid + Thiamin diphosphate <=> 2-Methyl-1-hydroxybutyl-ThPP + CO2 (R07603, EC 1.2.4.4). Catalysed by 2-oxoisovalerate dehydrogenase E1 component subunit alpha: bkdA1; 2-oxoisovalerate dehydrogenase E1 component subunit beta: bkdA2.
- Links 2-Methyl-1-hydroxybutyl-ThPP + Enzyme N6-(lipoyl)lysine and Thiamin diphosphate + [Dihydrolipoyllysine-residue (2-methylpropanoyl)transferase] S-(2-methylbutanoyl)dihydrolipoyllysine. 2-Methyl-1-hydroxybutyl-ThPP + Enzyme N6-(lipoyl)lysine <=> [Dihydrolipoyllysine-residue (2-methylpropanoyl)transferase] S-(2-methylbutanoyl)dihydrolipoyllysine + Thiamin diphosphate (R07604, EC 1.2.4.4). Catalysed by 2-oxoisovalerate dehydrogenase E1 component subunit alpha: bkdA1; 2-oxoisovalerate dehydrogenase E1 component subunit beta: bkdA2.
- [Dihydrolipoyllysine-residue succinyltransferase] S-succinyldihydrolipoyllysine => Succinyl-CoA + Enzyme N6-(dihydrolipoyl)lysine. Succinyl-CoA + Enzyme N6-(dihydrolipoyl)lysine <=> CoA + [Dihydrolipoyllysine-residue succinyltransferase] S-succinyldihydrolipoyllysine (R02570, EC 2.3.1.61). Catalysed by multifunctional 2-oxoglutarate metabolism enzyme: sucA.

Modules complete in this genome:
- Glycine cleavage system (M00621)
